EMBL GEMs Mediterranea massiliensis Marseille P2645: Transport, Outer Membrane
Organism: Mediterranea massiliensis Marseille P2645
16 reactions and 5 genes.
The model file names no subsystems; reactions are grouped by the subsystem or pathway that their identifiers have in BiGG, VMH, KEGG or MetaCyc, so a group may be only a fragment of its pathway.

1. 3-methylbutanoic acid transport via diffusion (extracellular to periplasm) (3MBtex)
   3-Methylbutanoic acid [extracellular space] <-> 3-Methylbutanoic acid [periplasm]
   Genes: BQ7483_RS10075

2. Deoxyadenosine transport via diffusion (extracellular to periplasm) (DADNtex)
   Deoxyadenosine [extracellular space] <-> Deoxyadenosine [periplasm]

3. Deoxycytidine transport via diffusion (extracellular to periplasm) (DCYTtex)
   Deoxycytidine [extracellular space] <-> Deoxycytidine [periplasm]

4. Deoxyuridine transport via diffusion (extracellular to periplasm) (DURItex)
   Deoxyuridine [extracellular space] <-> Deoxyuridine [periplasm]

5. Fe-enterobactin transport via ton system (extracellular) (FEENTERtonex)
   Fe-enterobactin [extracellular space] + H+ [periplasm] -> H+ [cytosol] + Fe-enterobactin [periplasm]

6. Guanine transport via diffusion (extracellular to periplasm) (GUAtex)
   Guanine [extracellular space] <-> Guanine [periplasm]
   Genes: BQ7483_RS10075

7. 4-hydroxyphenylacetate transport via diffusion (extracellular to periplasm) (HPAtex)
   4-Hydroxyphenylacetate [extracellular space] <-> 4-Hydroxyphenylacetate [periplasm]
   Genes: WP_072546718.1

8. Inosine transport via diffusion (extracellular to periplasm) (INStex)
   Inosine [extracellular space] <-> Inosine [periplasm]

9. KDO(2)-lipid IV A transport via vector (periplasm to extracellular) (K2L4Atex)
   KDO(2)-lipid IV(A) [periplasm] -> KDO(2)-lipid IV(A) [extracellular space]

10. Oxalate:Formate antiporter (extracellular to periplasm) (OXFOtex)
   Oxalate [extracellular space] <-> Oxalate [periplasm]
   Genes: BQ7483_RS10075

11. Salmochelin S4 Fe III transport via ton system extracellular (SALCHS4FEtonex)
   H+ [periplasm] + Salmochelin-S4-Fe-III [extracellular space] -> H+ [cytosol] + Salmochelin-S4-Fe-III [periplasm]

12. Toluene  outer membrane porin transport (TOLtex)
   Toluene [extracellular space] <-> Toluene [periplasm]
   Genes: BQ7483_RS10075

13. Novobiocin transport via diffusion (extracellular to periplasm) (NOVBCNtex)
   Novobiocin [extracellular space] <-> Novobiocin [periplasm]
   Genes: none (spontaneous)

14. Novobiocin transport via TolC system (NOVBCNtpp)
   H+ [periplasm] + Novobiocin [periplasm] -> H+ [cytosol] + Novobiocin [extracellular space]
   Genes: BQ7483_RS01590 and BQ7483_RS01595 and WP_072545564.1

15. Rifampin transport via diffusion (extracellular to periplasm) (RFAMPtex)
   Rifampin [extracellular space] <-> Rifampin [periplasm]
   Genes: none (spontaneous)

16. Rifampin transport via TolC system (RFAMPtpp)
   H+ [periplasm] + Rifampin [periplasm] -> H+ [cytosol] + Rifampin [extracellular space]
   Genes: BQ7483_RS01590 and BQ7483_RS01595 and WP_072545564.1

Genes: BQ7483_RS10075, WP_072546718.1, BQ7483_RS01590, BQ7483_RS01595, WP_072545564.1